Organism: Longicatena caecimuris 3BBH23, genome GCF_018406465.1 (Erysipelotrichia); 22 of 26 orthologous groups of one pathway present.

- AlaS, Alanyl-tRNA synthetase (COG0013; EC 6.1.1.7): KJS44_RS06460 (WP_017144641.1, 874 aa), KJS44_RS11585 (WP_008687058.1, 386 aa)
  tRNA(Ala) + L-alanine + ATP = L-alanyl-tRNA(Ala) + AMP + diphosphate
- AsnS, Aspartyl/asparaginyl-tRNA synthetase (COG0017; EC 6.1.1.22): KJS44_RS03030 (WP_008689848.1, 461 aa)
  tRNA(Asn) + L-asparagine + ATP = L-asparaginyl-tRNA(Asn) + AMP + diphosphate + H(+)
- ArgS, Arginyl-tRNA synthetase (COG0018; EC 6.1.1.19): KJS44_RS01210 (WP_008691214.1, 547 aa)
  tRNA(Arg) + L-arginine + ATP = L-arginyl-tRNA(Arg) + AMP + diphosphate
- AspS, Aspartyl-tRNA synthetase (COG0173; EC 6.1.1.12): KJS44_RS07095 (WP_008688537.1, 581 aa)
  tRNA(Asp) + L-aspartate + ATP = L-aspartyl-tRNA(Asp) + AMP + diphosphate
- CysS, Cysteinyl-tRNA synthetase (COG0215; EC 6.1.1.16): KJS44_RS13205 (WP_008690616.1, 445 aa)
  tRNA(Cys) + L-cysteine + ATP = L-cysteinyl-tRNA(Cys) + AMP + diphosphate
- GatA, Asp-tRNAAsn/Glu-tRNAGln amidotransferase A subunit or related amidase (COG0154; EC 6.3.5.7): KJS44_RS03455 (WP_008689731.1, 473 aa)
  L-glutamyl-tRNA(Gln) + L-glutamine + ATP + H2O = L-glutaminyl-tRNA(Gln) + L-glutamate + ADP + phosphate + H(+)
- GatB, Asp-tRNAAsn/Glu-tRNAGln amidotransferase B subunit (COG0064): KJS44_RS03460 (WP_008689730.1, 475 aa)
- GatC, Asp-tRNAAsn/Glu-tRNAGln amidotransferase C subunit (COG0721): KJS44_RS03450 (WP_008689732.1, 97 aa)
- GRS1, Glycyl-tRNA synthetase (COG0423; EC 6.1.1.14): KJS44_RS07445 (WP_008688414.1, 460 aa)
  tRNA(Gly) + glycine + ATP = glycyl-tRNA(Gly) + AMP + diphosphate
- HisS, Histidyl-tRNA synthetase (COG0124; EC 6.1.1.21): KJS44_RS07090 (WP_008688538.1, 435 aa)
  tRNA(His) + L-histidine + ATP = L-histidyl-tRNA(His) + AMP + diphosphate + H(+)
- IleS, Isoleucyl-tRNA synthetase (COG0060; EC 6.1.1.5): KJS44_RS08405 (WP_008687970.1, 908 aa)
  tRNA(Ile) + L-isoleucine + ATP = L-isoleucyl-tRNA(Ile) + AMP + diphosphate
- LeuS, Leucyl-tRNA synthetase (COG0495; EC 6.1.1.4): KJS44_RS07075 (WP_008688541.1, 799 aa)
  tRNA(Leu) + L-leucine + ATP = L-leucyl-tRNA(Leu) + AMP + diphosphate
- LysU, Lysyl-tRNA synthetase (class II) (COG1190; EC 6.1.1.6): KJS44_RS00525 (WP_008691001.1, 493 aa)
  tRNA(Lys) + L-lysine + ATP = L-lysyl-tRNA(Lys) + AMP + diphosphate
- MetG, Methionyl-tRNA synthetase (COG0143; EC 6.1.1.10): KJS44_RS01240 (WP_008691220.1, 656 aa)
  tRNA(Met) + L-methionine + ATP = L-methionyl-tRNA(Met) + AMP + diphosphate
- PheS, Phenylalanyl-tRNA synthetase alpha subunit (COG0016; EC 6.1.1.20): KJS44_RS08280 (WP_008687999.1, 347 aa)
  tRNA(Phe) + L-phenylalanine + ATP = L-phenylalanyl-tRNA(Phe) + AMP + diphosphate + H(+)
- PheT, Phenylalanyl-tRNA synthetase beta subunit (COG0072; EC 6.1.1.20): KJS44_RS08275 (WP_008688002.1, 801 aa)
  tRNA(Phe) + L-phenylalanine + ATP = L-phenylalanyl-tRNA(Phe) + AMP + diphosphate + H(+)
- ProS, Prolyl-tRNA synthetase (COG0442; EC 6.1.1.15): KJS44_RS04545 (WP_008689291.1, 563 aa)
  tRNA(Pro) + L-proline + ATP = L-prolyl-tRNA(Pro) + AMP + diphosphate
- SerS, Seryl-tRNA synthetase (COG0172; EC 6.1.1.11): KJS44_RS00055 (WP_008690228.1, 428 aa)
  (1) tRNA(Ser) + L-serine + ATP = L-seryl-tRNA(Ser) + AMP + diphosphate + H(+). (2) tRNA(Sec) + L-serine + ATP = L-seryl-tRNA(Sec) + AMP + diphosphate + H(+)
- TrpS, Tryptophanyl-tRNA synthetase (COG0180; EC 6.1.1.2): KJS44_RS10215 (WP_008687545.1, 328 aa)
  tRNA(Trp) + L-tryptophan + ATP = L-tryptophyl-tRNA(Trp) + AMP + diphosphate + H(+)
- TyrS, Tyrosyl-tRNA synthetase (COG0162; EC 6.1.1.1): KJS44_RS06915 (WP_008688593.1, 407 aa)
  tRNA(Tyr) + L-tyrosine + ATP = L-tyrosyl-tRNA(Tyr) + AMP + diphosphate + H(+)
- ThrS, Threonyl-tRNA synthetase (COG0441; EC 6.1.1.3): KJS44_RS04905 (WP_008689191.1, 537 aa), KJS44_RS08445 (WP_008687954.1, 577 aa)
  tRNA(Thr) + L-threonine + ATP = L-threonyl-tRNA(Thr) + AMP + diphosphate + H(+)
- ValS, Valyl-tRNA synthetase (COG0525; EC 6.1.1.9): KJS44_RS05750 (WP_008688944.1, 874 aa)
  tRNA(Val) + L-valine + ATP = L-valyl-tRNA(Val) + AMP + diphosphate
Not found in this genome: GlyS (COG0751), GlyQ (COG0752), LysS (COG1384), SepRS (COG2024)

Pathway or system: Aminoacyl-tRNA synthetases.
